GDP-alpha-D-mannose biosynthesis in Hanseniaspora valbyensis NRRL Y-1626

Class: Nucleotide-sugar biosynthesis. Proteins placed by automatic annotation (unreviewed entries).

Sub-pathway: alpha-D-mannose 1-phosphate from D-fructose 6-phosphate
Step 1 of 2: mannose-6-phosphate isomerase (EC 5.3.1.8). Genes: HANVADRAFT_27780 (A0A1B7T8B3), HANVADRAFT_51661 (A0A1B7TI52)
  D-mannose 6-phosphate = D-fructose 6-phosphate [RHEA:12356]
Step 2 of 2: phosphomannomutase (EC 5.4.2.8). Genes: HANVADRAFT_55730 (A0A1B7TEY0)
  alpha-D-mannose 1-phosphate = D-mannose 6-phosphate [RHEA:11140]

Sub-pathway: GDP-alpha-D-mannose from alpha-D-mannose 1-phosphate (GTP route)
Step 1 of 1: mannose-1-phosphate guanylyltransferase (EC 2.7.7.13). Genes: HANVADRAFT_52028 (A0A1B7TGR3)
  alpha-D-mannose 1-phosphate + GTP + H(+) = GDP-alpha-D-mannose + diphosphate [RHEA:15229]
